A KEGG organism pathway
Organism: Pseudomonas bambusae (Prokaryotes > Bacteria > other Gammaproteobacteria > Pseudomonas)
Projected from a reference pathway through KEGG orthologs, so not all of it need apply to this organism.
Only part of this genome's gene assignments is listed here.

[Reactions]
  trans-Hexadec-2-enoyl-CoA <=> (S)-3-Hydroxyhexadecanoyl-CoA. (S)-3-Hydroxyhexadecanoyl-CoA <=> trans-Hexadec-2-enoyl-CoA + H2O (R04738, EC 4.2.1.17). Catalysed by 3-hydroxyacyl-CoA dehydrogenase / enoyl-CoA hydratase / 3-hydroxybutyryl-CoA epimerase: AAEO81_11420; 3-hydroxyacyl-CoA dehydrogenase / enoyl-CoA hydratase / 3-hydroxybutyryl-CoA epimerase / enoyl-CoA isomerase: fadB (AAEO81_19990).
  (S)-3-Hydroxyhexadecanoyl-CoA <=> 3-Oxopalmitoyl-CoA. (S)-3-Hydroxyhexadecanoyl-CoA + NAD+ <=> 3-Oxopalmitoyl-CoA + NADH + H+ (R04737, EC 1.1.1.35). Catalysed by 3-hydroxyacyl-CoA dehydrogenase / enoyl-CoA hydratase / 3-hydroxybutyryl-CoA epimerase: AAEO81_11420; 3-hydroxyacyl-CoA dehydrogenase / enoyl-CoA hydratase / 3-hydroxybutyryl-CoA epimerase / enoyl-CoA isomerase: fadB.
  trans-Tetradec-2-enoyl-CoA <=> (S)-3-Hydroxytetradecanoyl-CoA. (S)-3-Hydroxytetradecanoyl-CoA <=> trans-Tetradec-2-enoyl-CoA + H2O (R04740, EC 4.2.1.17). Catalysed by 3-hydroxyacyl-CoA dehydrogenase / enoyl-CoA hydratase / 3-hydroxybutyryl-CoA epimerase: AAEO81_11420; 3-hydroxyacyl-CoA dehydrogenase / enoyl-CoA hydratase / 3-hydroxybutyryl-CoA epimerase / enoyl-CoA isomerase: fadB.
  (S)-3-Hydroxytetradecanoyl-CoA <=> 3-Oxotetradecanoyl-CoA. (S)-3-Hydroxytetradecanoyl-CoA + NAD+ <=> 3-Oxotetradecanoyl-CoA + NADH (R04739, EC 1.1.1.35). Catalysed by 3-hydroxyacyl-CoA dehydrogenase / enoyl-CoA hydratase / 3-hydroxybutyryl-CoA epimerase: AAEO81_11420; 3-hydroxyacyl-CoA dehydrogenase / enoyl-CoA hydratase / 3-hydroxybutyryl-CoA epimerase / enoyl-CoA isomerase: fadB.
  2-trans-Dodecenoyl-CoA <=> (S)-3-Hydroxydodecanoyl-CoA. (S)-3-Hydroxydodecanoyl-CoA <=> 2-trans-Dodecenoyl-CoA + H2O (R04170, EC 4.2.1.17). Catalysed by 3-hydroxyacyl-CoA dehydrogenase / enoyl-CoA hydratase / 3-hydroxybutyryl-CoA epimerase: AAEO81_11420; 3-hydroxyacyl-CoA dehydrogenase / enoyl-CoA hydratase / 3-hydroxybutyryl-CoA epimerase / enoyl-CoA isomerase: fadB.
  (S)-3-Hydroxydodecanoyl-CoA <=> 3-Oxododecanoyl-CoA. (S)-3-Hydroxydodecanoyl-CoA + NAD+ <=> 3-Oxododecanoyl-CoA + NADH + H+ (R04741, EC 1.1.1.35). Catalysed by 3-hydroxyacyl-CoA dehydrogenase / enoyl-CoA hydratase / 3-hydroxybutyryl-CoA epimerase: AAEO81_11420; 3-hydroxyacyl-CoA dehydrogenase / enoyl-CoA hydratase / 3-hydroxybutyryl-CoA epimerase / enoyl-CoA isomerase: fadB.
  trans-Dec-2-enoyl-CoA <=> (S)-Hydroxydecanoyl-CoA. (S)-Hydroxydecanoyl-CoA <=> trans-Dec-2-enoyl-CoA + H2O (R04744, EC 4.2.1.17). Catalysed by 3-hydroxyacyl-CoA dehydrogenase / enoyl-CoA hydratase / 3-hydroxybutyryl-CoA epimerase: AAEO81_11420; 3-hydroxyacyl-CoA dehydrogenase / enoyl-CoA hydratase / 3-hydroxybutyryl-CoA epimerase / enoyl-CoA isomerase: fadB.
  trans-Oct-2-enoyl-CoA <=> (S)-3-Hydroxyoctanoyl-CoA. (S)-3-Hydroxyoctanoyl-CoA <=> trans-Oct-2-enoyl-CoA + H2O (R04746, EC 4.2.1.17). Catalysed by 3-hydroxyacyl-CoA dehydrogenase / enoyl-CoA hydratase / 3-hydroxybutyryl-CoA epimerase: AAEO81_11420; 3-hydroxyacyl-CoA dehydrogenase / enoyl-CoA hydratase / 3-hydroxybutyryl-CoA epimerase / enoyl-CoA isomerase: fadB.
  (S)-3-Hydroxyoctanoyl-CoA <=> 3-Oxooctanoyl-CoA. (S)-3-Hydroxyoctanoyl-CoA + NAD+ <=> 3-Oxooctanoyl-CoA + NADH + H+ (R04745, EC 1.1.1.35). Catalysed by 3-hydroxyacyl-CoA dehydrogenase / enoyl-CoA hydratase / 3-hydroxybutyryl-CoA epimerase: AAEO81_11420; 3-hydroxyacyl-CoA dehydrogenase / enoyl-CoA hydratase / 3-hydroxybutyryl-CoA epimerase / enoyl-CoA isomerase: fadB.
  trans-Hex-2-enoyl-CoA <=> (S)-Hydroxyhexanoyl-CoA. (S)-Hydroxyhexanoyl-CoA <=> trans-Hex-2-enoyl-CoA + H2O (R04749, EC 4.2.1.17). Catalysed by 3-hydroxyacyl-CoA dehydrogenase / enoyl-CoA hydratase / 3-hydroxybutyryl-CoA epimerase: AAEO81_11420; 3-hydroxyacyl-CoA dehydrogenase / enoyl-CoA hydratase / 3-hydroxybutyryl-CoA epimerase / enoyl-CoA isomerase: fadB.
  (S)-Hydroxyhexanoyl-CoA <=> 3-Oxohexanoyl-CoA. (S)-Hydroxyhexanoyl-CoA + NAD+ <=> 3-Oxohexanoyl-CoA + NADH + H+ (R04748, EC 1.1.1.35). Catalysed by 3-hydroxyacyl-CoA dehydrogenase / enoyl-CoA hydratase / 3-hydroxybutyryl-CoA epimerase: AAEO81_11420; 3-hydroxyacyl-CoA dehydrogenase / enoyl-CoA hydratase / 3-hydroxybutyryl-CoA epimerase / enoyl-CoA isomerase: fadB.
  Crotonoyl-CoA <=> (S)-3-Hydroxybutanoyl-CoA. (S)-3-Hydroxybutanoyl-CoA <=> Crotonoyl-CoA + H2O (R03026, EC 4.2.1.17). Catalysed by 3-hydroxyacyl-CoA dehydrogenase / enoyl-CoA hydratase / 3-hydroxybutyryl-CoA epimerase: AAEO81_11420; 3-hydroxyacyl-CoA dehydrogenase / enoyl-CoA hydratase / 3-hydroxybutyryl-CoA epimerase / enoyl-CoA isomerase: fadB.
  (S)-3-Hydroxybutanoyl-CoA <=> Acetoacetyl-CoA. (S)-3-Hydroxybutanoyl-CoA + NAD+ <=> Acetoacetyl-CoA + NADH + H+ (R01975, EC 1.1.1.35). Catalysed by 3-hydroxyacyl-CoA dehydrogenase / enoyl-CoA hydratase / 3-hydroxybutyryl-CoA epimerase: AAEO81_11420; 3-hydroxyacyl-CoA dehydrogenase / enoyl-CoA hydratase / 3-hydroxybutyryl-CoA epimerase / enoyl-CoA isomerase: fadB.
  Hexadecanoic acid <=> Palmitoyl-CoA. ATP + Hexadecanoic acid + CoA <=> AMP + Palmitoyl-CoA + Diphosphate (R01280, EC 6.2.1.3). Catalysed by long-chain-fatty-acid---CoA ligase: fadD1 (AAEO81_23985), fadD2 (AAEO81_23990).
  (S)-3-Hydroxybutanoyl-CoA <=> (R)-3-Hydroxybutanoyl-CoA (R03276, EC 5.1.2.3). Catalysed by 3-hydroxyacyl-CoA dehydrogenase / enoyl-CoA hydratase / 3-hydroxybutyryl-CoA epimerase: AAEO81_11420; 3-hydroxyacyl-CoA dehydrogenase / enoyl-CoA hydratase / 3-hydroxybutyryl-CoA epimerase / enoyl-CoA isomerase: fadB.
  cis,cis-3,6-Dodecadienoyl-CoA <=> trans,cis-Lauro-2,6-dienoyl-CoA (R04756, EC 5.3.3.8). Catalysed by 3-hydroxyacyl-CoA dehydrogenase / enoyl-CoA hydratase / 3-hydroxybutyryl-CoA epimerase / enoyl-CoA isomerase: fadB.

Name of this pathway: Fatty acid degradation - Pseudomonas bambusae
KEGG pathway pbab00071
Class: Metabolism > Lipid metabolism

[Modules complete in this genome]
  beta-Oxidation, acyl-CoA synthesis (M00086)
  beta-Oxidation (M00087)
